Organism: Polynucleobacter hirudinilacicola. Proteins placed by automatic annotation (unreviewed entries).

Sub-pathway: CMP-3-deoxy-D-manno-octulosonate from 3-deoxy-D-manno-octulosonate and CTP
Step 1 of 1: 3-deoxy-manno-octulosonate cytidylyltransferase (EC 2.7.7.38). Genes: kdsB (B6A14_03045, A0A210RYW1)
  3-deoxy-alpha-D-manno-oct-2-ulosonate + CTP = CMP-3-deoxy-beta-D-manno-octulosonate + diphosphate [RHEA:23448]

Pathway: CMP-3-deoxy-D-manno-octulosonate biosynthesis (nucleotide-sugar biosynthesis) in Polynucleobacter hirudinilacicola.
